Lipoprotein biosynthesis (signal peptide cleavage) in Pontixanthobacter aestiaquae

Class: Protein modification. Proteins placed by automatic annotation (unreviewed entries).

Other members. Genes: lspA (GRI35_01420, A0A844YZX2)
